A KEGG organism pathway
Organism: Mycobacterium avium 104 (Prokaryotes > Bacteria > Actinomycetota > Mycobacterium)
Projected from a reference pathway through KEGG orthologs, so not all of it need apply to this organism.

## Genes
  MAV_0976: alpha-methylacyl-CoA racemase [K01796; EC 5.1.99.4]
  MAV_1284: Mcr protein [K01796; EC 5.1.99.4]
  MAV_1893: Mcr protein [K01796; EC 5.1.99.4]
  MAV_2653: fatty acid-CoA racemase [K01796; EC 5.1.99.4]
  MAV_2078: acyl-CoA oxidase [K00232; EC 1.3.3.6]
  MAV_0863: AMP-binding enzyme, putative [K01897; EC 6.2.1.3]
  MAV_1880: AMP-dependent synthetase and ligase [K01897; EC 6.2.1.3]
  MAV_2307: putative acyl-CoA dehydrogenase [K01897; EC 6.2.1.3]
  MAV_2596: AMP-dependent synthetase and ligase [K01897; EC 6.2.1.3]
  MAV_4950: AMP-dependent synthetase and ligase [K01897; EC 6.2.1.3]
  MAV_4145: NADH pyrophosphatase [K03426; EC 3.6.1.22]
  MAV_2186: flavoprotein [K00803; EC 2.5.1.26]
  MAV_2796: FAD dependent oxidoreductase [K00273; EC 1.4.3.3]
  MAV_4311: isocitrate dehydrogenase, NADP-dependent [K00031; EC 1.1.1.42]
  MAV_4313: isocitrate dehydrogenase, NADP-dependent [K00031; EC 1.1.1.42]
  MAV_5105: isocitrate dehydrogenase, NADP-dependent [K00031; EC 1.1.1.42]
  MAV_4025: pyruvate carboxyltransferase [K01640; EC 4.1.3.4]
  MAV_3520: catalase [K03781; EC 1.11.1.6]
  katE (MAV_4069): catalase HPII [K03781; EC 1.11.1.6]
  katA (MAV_4926): catalase KatA [K03781; EC 1.11.1.6]
  katA (MAV_4927): catalase KatA [K03781; EC 1.11.1.6]
  MAV_2043: [Cu-Zn] superoxide dismutase [K04565; EC 1.15.1.1]
  sodC (MAV_4362): superoxide dismutase, Cu-Zn [K04565; EC 1.15.1.1]
  sodC (MAV_4722): superoxide dismutase, Cu-Zn [K04565; EC 1.15.1.1]
  MAV_0182: [Mn]-superoxide dismutase [K04564; EC 1.15.1.1]

Name of this pathway: Peroxisome - Mycobacterium avium 104
KEGG pathway mav04146
Class: Cellular Processes > Transport and catabolism

Peroxisomes are essential organelles that play a key role in redox signalling and lipid homeostasis. They contribute to many crucial metabolic processes such as fatty acid oxidation, biosynthesis of ether lipids and free radical detoxification. The biogenesis of peroxisomes starts with the early peroxins PEX3, PEX16 and PEX19 and proceeds via several steps. The import of membrane proteins into peroxisomes needs PEX19 for recognition, targeting and insertion via docking at PEX3. Matrix proteins in the cytosol are recognized by peroxisomal targeting signals (PTS) and transported to the docking complex at the peroxisomal membrane. Peroxisomes' deficiencies lead to severe and often fatal inherited peroxisomal disorders (PD). PDs are usually classified in two groups. The first group is disorders of peroxisome biogenesis which include Zellweger syndrome, and the second group is single peroxisomal enzyme deficiencies.
